# PCNP
Organism: Homo sapiens
Evidence: text mining, prediction, high-throughput screens or automatic expansion of pathway diagrams; not curated as such by hand
Identifier: Q8WW12
Protein name: PEST proteolytic signal-containing nuclear protein

Text-mined or predicted regulation:
1. Transcription factors without a cited paper, each regulates transcription of PCNP: CTCF, E2F4, ETS1, FOXP1, MITF, SPI1, TFAP2C, TP53 [PAZAR, DoRothEA confidence D]; TCF4 [ENCODE-proximal]